Glycolysis / Gluconeogenesis in Occidentia massiliensis Os18
Subsystem of EMBL GEMs Occidentia massiliensis Os18, a genome-scale metabolic model of Occidentia massiliensis Os18. It holds 10 reactions and 7 genes.
The model file names no subsystems; reactions are grouped by the subsystem or pathway that their identifiers have in BiGG, VMH, KEGG or MetaCyc, so a group may be only a fragment of its pathway.

1. Fructose-bisphosphate aldolase, EC 4.1.2.13
   D-Fructose 1,6-bisphosphate ⇌ Dihydroxyacetone phosphate + Glyceraldehyde 3-phosphate  (cytosol)
   Genes: WP_019231529.1

2. Triose-phosphate isomerase, EC 5.3.1.1
   Dihydroxyacetone phosphate ⇌ Glyceraldehyde 3-phosphate  (cytosol)
   Genes: WP_019231032.1 or WP_019231282.1

3. Glyceraldehyde-3-phosphate dehydrogenase, EC 1.2.1.59
   Glyceraldehyde 3-phosphate + NAD+ + Phosphate ⇌ 3-Phospho-D-glyceroyl phosphate + H+ + NADH  (cytosol)
   Genes: WP_019231283.1

4. Glyceraldehyde-3-phosphate dehydrogenase (NAD(P)+) (phosphorylating), EC 1.2.1.59
   3-Phospho-D-glyceroyl phosphate + H+ + NADPH → Glyceraldehyde 3-phosphate + NADP+ + Phosphate  (cytosol)
   Genes: WP_019231283.1

5. Phosphoglycerate kinase, EC 2.7.2.3
   3-Phospho-D-glycerate + ATP ⇌ 3-Phospho-D-glyceroyl phosphate + ADP  (cytosol)
   Genes: WP_019231282.1

6. Fructose-bisphosphatase, EC 3.1.3.11
   D-Fructose 1,6-bisphosphate + H2O → D-Fructose 6-phosphate + Phosphate  (cytosol)
   Genes: WP_019231056.1

7. Hexokinase (D-glucose:ATP), EC 2.7.1.2
   ATP + D-Glucose → ADP + D-Glucose 6-phosphate + H+  (cytosol)

8. Pyruvate-ferredoxin oxidoreductase, EC 1.2.7.1, 1.2.7.11
   CoA + Pyruvate + 2 Oxidized ferredoxin → Acetyl-CoA + CO2 + H+ + 2 Reduced ferredoxin  (cytosol)

9. Phosphoenolpyruvate synthase, EC 2.7.9.2
   ATP + H2O + Pyruvate → AMP + 2 H+ + Phosphoenolpyruvate + Phosphate  (cytosol)
   Genes: WP_019230997.1

10. Pyruvate kinase, EC 2.7.1.40
   ADP + H+ + Phosphoenolpyruvate → ATP + Pyruvate  (cytosol)
   Genes: WP_019230855.1

Genes: WP_019231529.1, WP_019231056.1, WP_019231283.1, WP_019231282.1, WP_019230997.1, WP_019230855.1, WP_019231032.1